Acetyl-CoA biosynthesis in Treponema saccharophilum DSM 2985

Class: Metabolic intermediate biosynthesis. Proteins placed by automatic annotation (unreviewed entries).

Sub-pathway: acetyl-CoA from acetate
Step 1 of 2: acetate kinase (EC 2.7.2.1). Genes: ackA (TresaDRAFT_0941, H7EN52)
  acetate + ATP = acetyl phosphate + ADP [RHEA:11352]
